Pathway: RNA polymerase - Saccharobesus litoralis
KEGG pathway cate03020
Organism: Saccharobesus litoralis (Prokaryotes > Bacteria > other Gammaproteobacteria > Saccharobesus)
The steps and any description are KEGG's general ones. This genome's genes are matched to them by orthology.
Class: Genetic Information Processing > Transcription

Genes
rpoB (C2869_09905): DNA-directed RNA polymerase subunit beta [K03043; EC 2.7.7.6]
rpoC (C2869_09910): DNA-directed RNA polymerase subunit beta' [K03046; EC 2.7.7.6]
C2869_20205: DNA-directed RNA polymerase subunit alpha [K03040; EC 2.7.7.6]
C2869_10390: DNA-directed RNA polymerase subunit omega [K03060; EC 2.7.7.6]
